Organism: Cryobacterium zongtaii. Proteins placed by automatic annotation (unreviewed entries).

Sub-pathway: dimethylallyl diphosphate from (2E)-4-hydroxy-3-methylbutenyl diphosphate
Step 1 of 1: 4-hydroxy-3-methylbut-2-enyl diphosphate reductase (EC 1.17.7.4). Genes: ispH (C3B61_16140, A0A2S3ZBA3)
  dimethylallyl diphosphate + 2 oxidized [2Fe-2S]-[ferredoxin] + H2O = (2E)-4-hydroxy-3-methylbut-2-enyl diphosphate + 2 reduced [2Fe-2S]-[ferredoxin] + 2 H(+) [RHEA:24825]
  isopentenyl diphosphate + 2 oxidized [2Fe-2S]-[ferredoxin] + H2O = (2E)-4-hydroxy-3-methylbut-2-enyl diphosphate + 2 reduced [2Fe-2S]-[ferredoxin] + 2 H(+) [RHEA:24488]

Sub-pathway: dimethylallyl diphosphate from isopentenyl diphosphate
Step 1 of 1: isopentenyl-diphosphate Delta-isomerase (EC 5.3.3.2). Genes: idi (C3B61_11170, A0A2S3ZEP0)
  isopentenyl diphosphate = dimethylallyl diphosphate [RHEA:23284]

Pathway: dimethylallyl diphosphate biosynthesis (isoprenoid biosynthesis) in Cryobacterium zongtaii.
